A KEGG organism pathway
Organism: Streptomyces noursei ZPM (Prokaryotes > Bacteria > Actinomycetota > Streptomyces)
Projected from a reference pathway through KEGG orthologs, so not all of it need apply to this organism.

Reaction sequence 1
Step 1: Pyruvate => (S)-2-Acetolactate. (S)-2-Acetolactate + CO2 <=> 2 Pyruvate (R00226, EC 2.2.1.6). Catalysed by acetolactate synthase I/II/III large subunit: SAZ_09950, SAZ_17265, SAZ_29810; acetolactate synthase I/III small subunit: SAZ_29815.
Step 2: (S)-2-Acetolactate <=> 3-Hydroxy-3-methyl-2-oxobutanoic acid (R05071, EC 1.1.1.86). Catalysed by ketol-acid reductoisomerase: SAZ_29820.
Step 3: 3-Hydroxy-3-methyl-2-oxobutanoic acid <=> (R)-2,3-Dihydroxy-3-methylbutanoate. (R)-2,3-Dihydroxy-3-methylbutanoate + NADP+ <=> 3-Hydroxy-3-methyl-2-oxobutanoic acid + NADPH + H+ (R04440, EC 1.1.1.86). Catalysed by ketol-acid reductoisomerase: SAZ_29820.
Alternative to steps 2-3: (S)-2-Acetolactate => (R)-2,3-Dihydroxy-3-methylbutanoate. (R)-2,3-Dihydroxy-3-methylbutanoate + NADP+ <=> (S)-2-Acetolactate + NADPH + H+ (R04439, EC 1.1.1.86). Catalysed by ketol-acid reductoisomerase: SAZ_29820.
Step 4: (R)-2,3-Dihydroxy-3-methylbutanoate => 3-Methyl-2-oxobutanoic acid. (R)-2,3-Dihydroxy-3-methylbutanoate <=> 3-Methyl-2-oxobutanoic acid + H2O (R04441, EC 4.2.1.9). Catalysed by dihydroxy-acid dehydratase: SAZ_24695, SAZ_39400.
Step 5: 3-Methyl-2-oxobutanoic acid => L-Valine. L-Valine + 2-Oxoglutarate <=> 3-Methyl-2-oxobutanoic acid + L-Glutamate (R01214, EC 2.6.1.42). Catalysed by branched-chain amino acid aminotransferase: SAZ_10595, SAZ_29875, SAZ_39330.
Step 6: New starting compound: 2-Oxobutanoate => (S)-2-Aceto-2-hydroxybutanoate. Pyruvate + 2-Oxobutanoate <=> (S)-2-Aceto-2-hydroxybutanoate + CO2 (R08648, EC 2.2.1.6). Catalysed by acetolactate synthase I/II/III large subunit: SAZ_09950, SAZ_17265, SAZ_29810; acetolactate synthase I/III small subunit: SAZ_29815.
Step 7: (S)-2-Aceto-2-hydroxybutanoate <=> (R)-3-Hydroxy-3-methyl-2-oxopentanoate (R05069, EC 1.1.1.86). Catalysed by ketol-acid reductoisomerase: SAZ_29820.
Step 8: (R)-3-Hydroxy-3-methyl-2-oxopentanoate <=> (R)-2,3-Dihydroxy-3-methylpentanoate. (R)-2,3-Dihydroxy-3-methylpentanoate + NADP+ <=> (R)-3-Hydroxy-3-methyl-2-oxopentanoate + NADPH + H+ (R05068, EC 1.1.1.86). Catalysed by ketol-acid reductoisomerase: SAZ_29820.
Step 9: (R)-2,3-Dihydroxy-3-methylpentanoate => (S)-3-Methyl-2-oxopentanoic acid. (R)-2,3-Dihydroxy-3-methylpentanoate <=> (S)-3-Methyl-2-oxopentanoic acid + H2O (R05070, EC 4.2.1.9). Catalysed by dihydroxy-acid dehydratase: SAZ_24695, SAZ_39400.
Step 10: (S)-3-Methyl-2-oxopentanoic acid => L-Isoleucine. L-Isoleucine + 2-Oxoglutarate <=> (S)-3-Methyl-2-oxopentanoic acid + L-Glutamate (R02199, EC 2.6.1.42). Catalysed by branched-chain amino acid aminotransferase: SAZ_10595, SAZ_29875, SAZ_39330.

Reaction sequence 2
Step 1: 3-Methyl-2-oxobutanoic acid + Acetyl-CoA => alpha-Isopropylmalate. alpha-Isopropylmalate + CoA <=> Acetyl-CoA + 3-Methyl-2-oxobutanoic acid + H2O (R01213, EC 2.3.3.13). Catalysed by 2-isopropylmalate synthase: SAZ_16340, SAZ_29910, SAZ_39315.
Step 2: alpha-Isopropylmalate <=> (2R,3S)-3-Isopropylmalate. alpha-Isopropylmalate <=> 2-Isopropylmaleate + H2O (R03968, EC 4.2.1.33). Catalysed by 3-isopropylmalate/(R)-2-methylmalate dehydratase large subunit: SAZ_30065, SAZ_39320; 3-isopropylmalate/(R)-2-methylmalate dehydratase small subunit: SAZ_30070, SAZ_39310. Then: (2R,3S)-3-Isopropylmalate <=> 2-Isopropylmaleate + H2O (R04001, EC 4.2.1.33). Catalysed by 3-isopropylmalate/(R)-2-methylmalate dehydratase large subunit: SAZ_30065, SAZ_39320; 3-isopropylmalate/(R)-2-methylmalate dehydratase small subunit: SAZ_30070, SAZ_39310.
Step 3: (2R,3S)-3-Isopropylmalate => 4-Methyl-2-oxopentanoate. (2R,3S)-3-Isopropylmalate + NAD+ <=> (2S)-2-Isopropyl-3-oxosuccinate + NADH + H+ (R04426, EC 1.1.1.85). Catalysed by 3-isopropylmalate dehydrogenase: SAZ_29870, SAZ_39325. Then: 4-Methyl-2-oxopentanoate + CO2 <=> (2S)-2-Isopropyl-3-oxosuccinate (R01652). Non-enzymatic.

Reaction sequence 3 (genes listed for only part of it)
Step 1: Pyruvate => (R)-2-Methylmalate. Reaction R07399. No gene is listed for this step.
Step 2: (R)-2-Methylmalate => 2-Methylmaleate. (R)-2-Methylmalate <=> 2-Methylmaleate + H2O (R03896, EC 4.2.1.35). Catalysed by 3-isopropylmalate/(R)-2-methylmalate dehydratase large subunit: SAZ_30065, SAZ_39320; 3-isopropylmalate/(R)-2-methylmalate dehydratase small subunit: SAZ_30070, SAZ_39310.
Step 3: 2-Methylmaleate => D-erythro-3-Methylmalate. 2-Methylmaleate + H2O <=> D-erythro-3-Methylmalate (R03898, EC 4.2.1.35). Catalysed by 3-isopropylmalate/(R)-2-methylmalate dehydratase large subunit: SAZ_30065, SAZ_39320; 3-isopropylmalate/(R)-2-methylmalate dehydratase small subunit: SAZ_30070, SAZ_39310.
Step 4: D-erythro-3-Methylmalate => 2-Oxobutanoate. 2-Oxobutanoate + CO2 + NADH + H+ <=> D-erythro-3-Methylmalate + NAD+ (R00994, EC 1.1.1.85). Catalysed by 3-isopropylmalate dehydrogenase: SAZ_29870, SAZ_39325.

Further reactions
L-Threonine => 2-Oxobutanoate. L-Threonine <=> 2-Oxobutanoate + Ammonia (R00996, EC 4.3.1.19). Catalysed by threonine dehydratase: SAZ_08480, SAZ_27375, SAZ_40210.
3-Methyl-2-oxobutanoic acid <=> L-Valine. L-Valine + Pyruvate <=> 3-Methyl-2-oxobutanoic acid + L-Alanine (R01215, EC 2.6.1.66). Catalysed by alanine-synthesizing transaminase: SAZ_27455, SAZ_35740.
L-Leucine <=> 4-Methyl-2-oxopentanoate. L-Leucine + 2-Oxoglutarate <=> 4-Methyl-2-oxopentanoate + L-Glutamate (R01090, EC 2.6.1.42). Catalysed by branched-chain amino acid aminotransferase: SAZ_10595, SAZ_29875, SAZ_39330.

Compounds on the reference map, across all species
Pyruvate; Acetyl-CoA; 2-Oxobutanoate; L-Leucine; 3-Methyl-2-oxobutanoic acid; L-Valine; L-Threonine; 4-Methyl-2-oxopentanoate; L-Isoleucine; (S)-3-Methyl-2-oxopentanoic acid; 2-Methylmaleate; alpha-Isopropylmalate; (R)-2-Methylmalate; 2-Isopropylmaleate; 3-Hydroxy-3-methyl-2-oxobutanoic acid; (2S)-2-Isopropyl-3-oxosuccinate; (R)-2,3-Dihydroxy-3-methylbutanoate; (2R,3S)-3-Isopropylmalate; (S)-2-Aceto-2-hydroxybutanoate; (R)-2,3-Dihydroxy-3-methylpentanoate; (S)-2-Acetolactate; D-erythro-3-Methylmalate; (R)-3-Hydroxy-3-methyl-2-oxopentanoate

The pathway described above: Valine, leucine and isoleucine biosynthesis - Streptomyces noursei ZPM
KEGG pathway sall00290
Class: Metabolism > Amino acid metabolism

Modules complete in this genome
Valine/isoleucine biosynthesis, pyruvate => valine / 2-oxobutanoate => isoleucine (M00019)
Isoleucine biosynthesis, threonine => 2-oxobutanoate => isoleucine (M00570)
Leucine biosynthesis, 2-oxoisovalerate => 2-oxoisocaproate (M00432)

Related pathways
Glycine, serine and threonine metabolism; Valine, leucine and isoleucine degradation; Pyruvate metabolism
